MapMan bin: Cellular respiration > oxidative phosphorylation > NADH dehydrogenase complex > non-core modules > beta subcomplex > component NDUFB4/B15
Species: Beta vulgaris subsp. vulgaris
Database: MapMan bin assignment (MapMan store resource 534)
Identifier: 2.4.1.4.2.4
Parent bin: Cellular respiration > oxidative phosphorylation > NADH dehydrogenase complex > non-core modules > beta subcomplex

Genes assigned to this bin (1):
- bv2_035740_uxee
